# D-Amino acid metabolism - Ahniella affigens
KEGG pathway xba00470
Organism: Ahniella affigens (Prokaryotes > Bacteria > other Gammaproteobacteria > Ahniella)
The steps and any description are KEGG's general ones. This genome's genes are matched to them by orthology.
Class: Metabolism > Metabolism of other amino acids

Hydroxyproline degradation, trans-4-hydroxy-L-proline => 2-oxoglutarate (module M00948, partly present)
1. Hydroxyproline <=> cis-4-Hydroxy-D-proline (R03296, EC 5.1.1.8). Catalysed by 4-hydroxyproline epimerase: C7S18_21505.
2. cis-4-Hydroxy-D-proline => 1-Pyrroline-4-hydroxy-2-carboxylate. Reaction R11428. No gene is listed for this step.
3. 1-Pyrroline-4-hydroxy-2-carboxylate => 2,5-Dioxopentanoate. 1-Pyrroline-4-hydroxy-2-carboxylate + H2O <=> 2,5-Dioxopentanoate + Ammonia (R02280, EC 3.5.4.22). Catalysed by 1-pyrroline-4-hydroxy-2-carboxylate deaminase: C7S18_21500.
4. 2,5-Dioxopentanoate => 2-Oxoglutarate. 2,5-Dioxopentanoate + NADP+ + H2O <=> 2-Oxoglutarate + NADPH + H+ (R00264, EC 1.2.1.26). Catalysed by 2,5-dioxopentanoate dehydrogenase: C7S18_21510.

Further reactions
  L-Arginine <=> D-Arginine (R00567, EC 5.1.1.10). Catalysed by amino-acid racemase: C7S18_00740.
  L-Alanine <=> D-Alanine (R00401, EC 5.1.1.1). Catalysed by alanine racemase: alr (C7S18_02415).
  D-Alanine => D-Alanyl-D-alanine. ATP + 2 D-Alanine <=> ADP + Orthophosphate + D-Alanyl-D-alanine (R01150, EC 6.3.2.4). Catalysed by D-alanine-D-alanine ligase: C7S18_01315.
  L-Glutamine <=> D-Glutamine (R00579, EC 5.1.1.10). Catalysed by amino-acid racemase: C7S18_00740.
  N-Acetyl-D-glutamate <=> N-Acetyl-L-glutamate (R13097, EC 5.1.1.25). Catalysed by L-Ala-D/L-Glu epimerase / N-acetyl-D-glutamate racemase: C7S18_11540.
  L-Serine <=> D-Serine (R00589, EC 5.1.1.10). Catalysed by amino-acid racemase: C7S18_00740.
  L-Ornithine <=> D-Ornithine (R00672, EC 5.1.1.10). Catalysed by amino-acid racemase: C7S18_00740.
  D-Phenylalanine => Phenylpyruvate. D-Phenylalanine + H2O + Quinone <=> Phenylpyruvate + Ammonia + Hydroquinone (R01374, EC 1.4.5.1). Catalysed by D-amino-acid dehydrogenase: C7S18_07710.
  L-Cysteine <=> D-Cysteine (R00903, EC 5.1.1.10). Catalysed by amino-acid racemase: C7S18_00740.
  LL-2,6-Diaminoheptanedioate <=> meso-2,6-Diaminoheptanedioate (R02735, EC 5.1.1.7). Catalysed by diaminopimelate epimerase: C7S18_21865.
  meso-2,6-Diaminoheptanedioate => L-Lysine. meso-2,6-Diaminoheptanedioate <=> L-Lysine + CO2 (R00451, EC 4.1.1.20). Catalysed by bifunctional diaminopimelate decarboxylase / aspartate kinase: lysA (C7S18_07680).
  L-Lysine <=> D-Lysine (R00460, EC 5.1.1.10). Catalysed by amino-acid racemase: C7S18_00740.
